UDP-N-acetyl-alpha-D-glucosamine biosynthesis in Methylomonas koyamae

Class: Nucleotide-sugar biosynthesis. Proteins placed by automatic annotation (unreviewed entries).

Sub-pathway: UDP-N-acetyl-alpha-D-glucosamine from N-acetyl-alpha-D-glucosamine 1-phosphate
Step 1 of 1: UDP-N-acetylglucosamine diphosphorylase (EC 2.7.7.23); glucosamine-1-phosphate N-acetyltransferase (EC 2.3.1.157). Genes: glmU (A1355_05045, A0A177NLT3)
  N-acetyl-alpha-D-glucosamine 1-phosphate + UTP + H(+) = UDP-N-acetyl-alpha-D-glucosamine + diphosphate [RHEA:13509]
  alpha-D-glucosamine 1-phosphate + acetyl-CoA = N-acetyl-alpha-D-glucosamine 1-phosphate + CoA + H(+) [RHEA:13725]
